GMP biosynthesis in Terrimicrobium sacchariphilum

Class: Purine metabolism. Proteins placed by automatic annotation (unreviewed entries).

Sub-pathway: GMP from XMP (L-Gln route)
Step 1 of 1: GMP synthase (glutamine-hydrolyzing) (EC 6.3.5.2). Genes: guaA (TSACC_3100, A0A146GCG5)
  XMP + L-glutamine + ATP + H2O = GMP + L-glutamate + AMP + diphosphate + 2 H(+) [RHEA:11680]
